Pathway: Lysine biosynthesis - Deinococcus radiodurans
KEGG pathway dra00300
Organism: Deinococcus radiodurans (Prokaryotes > Bacteria > Deinococcota > Deinococcus)
The steps and any description are KEGG's general ones. This genome's genes are matched to them by orthology.
Class: Metabolism > Amino acid metabolism

Lysine biosynthesis, 2-oxoglutarate => 2-oxoadipate (module M00433, complete in this genome)
1. 2-Oxoglutarate + Acetyl-CoA => (R)-2-Hydroxybutane-1,2,4-tricarboxylate. Acetyl-CoA + H2O + 2-Oxoglutarate <=> (R)-2-Hydroxybutane-1,2,4-tricarboxylate + CoA (R00271, EC 2.3.3.14). Catalysed by homocitrate synthase: DR_1238.
2. (R)-2-Hydroxybutane-1,2,4-tricarboxylate <=> (Z)-But-1-ene-1,2,4-tricarboxylate. (R)-2-Hydroxybutane-1,2,4-tricarboxylate <=> (Z)-But-1-ene-1,2,4-tricarboxylate + H2O (R03444, EC 4.2.1.114). Catalysed by methanogen homoaconitase large subunit: DR_1610; methanogen homoaconitase small subunit: leuD (DR_1614).
3. (Z)-But-1-ene-1,2,4-tricarboxylate <=> Homoisocitrate. Homoisocitrate <=> (Z)-But-1-ene-1,2,4-tricarboxylate + H2O (R04371, EC 4.2.1.114). Catalysed by methanogen homoaconitase large subunit: DR_1610; methanogen homoaconitase small subunit: leuD.
  Alternative to steps 2-3: (R)-2-Hydroxybutane-1,2,4-tricarboxylate <=> Homoisocitrate (R09720, EC 4.2.1.114). Catalysed by methanogen homoaconitase large subunit: DR_1610; methanogen homoaconitase small subunit: leuD.
4. Homoisocitrate <=> 2-Oxoadipate. Homoisocitrate + NAD+ <=> 2-Oxoadipate + CO2 + NADH + H+ (R01934, EC 1.1.1.87). Catalysed by homoisocitrate dehydrogenase: DR_1674.

Lysine biosynthesis, mediated by LysW, 2-aminoadipate => lysine (module M00031, partly present)
1. L-2-Aminoadipate => LysW-gamma-L-alpha-aminoadipate. L-2-Aminoadipate + alpha-Aminoadipate carrier protein LysW + ATP <=> LysW-gamma-L-alpha-aminoadipate + ADP + Orthophosphate (R09775, EC 6.3.2.43). Catalysed by [lysine-biosynthesis-protein LysW]---L-2-aminoadipate ligase: DR_2194.
2. LysW-gamma-L-alpha-aminoadipate => LysW-gamma-L-alpha-aminoadipyl 6-phosphate. LysW-gamma-L-alpha-aminoadipate + ATP <=> LysW-gamma-L-alpha-aminoadipyl 6-phosphate + ADP (R09776, EC 2.7.2.17). Catalysed by [amino group carrier protein]-L-2-aminoadipate/L-glutamate 6-kinase: DR_1420.
3. LysW-gamma-L-alpha-aminoadipyl 6-phosphate => LysW-gamma-L-alpha-aminoadipate 6-semialdehyde. LysW-gamma-L-alpha-aminoadipyl 6-phosphate + NADPH + H+ <=> LysW-gamma-L-alpha-aminoadipate 6-semialdehyde + NADP+ + Orthophosphate (R09777, EC 1.2.1.103). Catalysed by [amino group carrier protein]-6-phospho-L-2-aminoadipate/5-phospho-L-glutamate reductase: argC (DR_0963).
4. LysW-gamma-L-alpha-aminoadipate 6-semialdehyde => LysW-gamma-L-lysine. LysW-gamma-L-alpha-aminoadipate 6-semialdehyde + L-Glutamate <=> LysW-gamma-L-lysine + 2-Oxoglutarate (R09778, EC 2.6.1.118). Catalysed by [amino-group carrier protein]-gamma-(L-lysyl/L-ornithyl)-L-glutamate aminotransferase: DR_0794.
5. LysW-gamma-L-lysine => L-Lysine. LysW-gamma-L-lysine + H2O <=> L-Lysine + alpha-Aminoadipate carrier protein LysW (R09779, EC 3.5.1.130). Catalysed by [amino group carrier protein]-lysine/ornithine hydrolase: DR_1413.

Further reactions
  2-Oxoadipate <=> L-2-Aminoadipate. L-2-Aminoadipate + 2-Oxoglutarate <=> 2-Oxoadipate + L-Glutamate (R01939, EC 2.6.1.39). Catalysed by 2-aminoadipate transaminase: DR_1588.
  L-Aspartate => 4-Phospho-L-aspartate. ATP + L-Aspartate <=> ADP + 4-Phospho-L-aspartate (R00480, EC 2.7.2.4). Catalysed by aspartate kinase: DR_1365.
  4-Phospho-L-aspartate => L-Aspartate 4-semialdehyde. L-Aspartate 4-semialdehyde + Orthophosphate + NADP+ <=> 4-Phospho-L-aspartate + NADPH + H+ (R02291, EC 1.2.1.11). Catalysed by aspartate-semialdehyde dehydrogenase: DR_2008.
  meso-2,6-Diaminoheptanedioate => L-Lysine. meso-2,6-Diaminoheptanedioate <=> L-Lysine + CO2 (R00451, EC 4.1.1.20). Catalysed by diaminopimelate decarboxylase: DR_1758.
  N-Succinyl-2-L-amino-6-oxoheptanedioate <=> N-Succinyl-LL-2,6-diaminoheptanedioate. N-Succinyl-LL-2,6-diaminoheptanedioate + 2-Oxoglutarate <=> N-Succinyl-2-L-amino-6-oxoheptanedioate + L-Glutamate (R04475, EC 2.6.1.17). Catalysed by N-succinyldiaminopimelate aminotransferase: DR_0671.
  meso-2,6-Diaminoheptanedioate => UDP-N-acetylmuramoyl-L-alanyl-gamma-D-glutamyl-meso-2,6-diaminopimelate. ATP + UDP-N-acetylmuramoyl-L-alanyl-D-glutamate + meso-2,6-Diaminoheptanedioate <=> ADP + Orthophosphate + UDP-N-acetylmuramoyl-L-alanyl-gamma-D-glutamyl-meso-2,6-diaminopimelate (R02788, EC 6.3.2.13). Catalysed by UDP-N-acetylmuramoyl-L-alanyl-D-glutamate--2,6-diaminopimelate ligase: DR_0297.
  UDP-N-acetylmuramoyl-L-alanyl-gamma-D-glutamyl-meso-2,6-diaminopimelate => UDP-N-acetylmuramoyl-L-alanyl-D-glutamyl-6-carboxy-L-lysyl-D-alanyl-D-alanine. ATP + UDP-N-acetylmuramoyl-L-alanyl-gamma-D-glutamyl-meso-2,6-diaminopimelate + D-Alanyl-D-alanine <=> ADP + Orthophosphate + UDP-N-acetylmuramoyl-L-alanyl-D-glutamyl-6-carboxy-L-lysyl-D-alanyl-D-alanine (R04617, EC 6.3.2.10). Catalysed by UDP-N-acetylmuramoyl-tripeptide--D-alanyl-D-alanine ligase: DR_0768.
  L-Homoserine <=> L-Aspartate 4-semialdehyde. L-Homoserine + NAD+ <=> L-Aspartate 4-semialdehyde + NADH + H+ (R01773, EC 1.1.1.3). Catalysed by homoserine dehydrogenase: DR_1278.
  L-Homoserine <=> L-Aspartate 4-semialdehyde. L-Homoserine + NADP+ <=> L-Aspartate 4-semialdehyde + NADPH + H+ (R01775, EC 1.1.1.3). Catalysed by homoserine dehydrogenase: DR_1278.

Compounds on the reference map, across all species
Acetyl-CoA; 2-Oxoglutarate; L-Lysine; L-Aspartate; L-Homoserine; 2-Oxoadipate; L-Aspartate 4-semialdehyde; N6-(L-1,3-Dicarboxypropyl)-L-lysine; LL-2,6-Diaminoheptanedioate; meso-2,6-Diaminoheptanedioate; L-2-Aminoadipate; (R)-2-Hydroxybutane-1,2,4-tricarboxylate; 4-Phospho-L-aspartate; L-2-Amino-6-oxoheptanedioate; 2,3,4,5-Tetrahydrodipicolinate; (Z)-But-1-ene-1,2,4-tricarboxylate; L-2-Aminoadipate 6-semialdehyde; N6-Acetyl-LL-2,6-diaminoheptanedioate; N-Succinyl-LL-2,6-diaminoheptanedioate; N-Succinyl-2-L-amino-6-oxoheptanedioate; UDP-N-acetylmuramoyl-L-alanyl-gamma-D-glutamyl-meso-2,6-diaminopimelate; UDP-N-acetylmuramoyl-L-alanyl-D-glutamyl-6-carboxy-L-lysyl-D-alanyl-D-alanine; alpha-Aminoadipoyl-S-acyl enzyme; N-Acetyl-L-2-amino-6-oxopimelate; L-2-Aminoadipate adenylate; Homoisocitrate; L-Pyrrolysine; LysW-gamma-L-alpha-aminoadipate; LysW-gamma-L-alpha-aminoadipyl 6-phosphate; LysW-gamma-L-alpha-aminoadipate 6-semialdehyde; LysW-gamma-L-lysine; (2S,4S)-4-Hydroxy-2,3,4,5-tetrahydrodipicolinate; (2R,3R)-3-Methylornithine; (2R,3R)-3-Methylornithinyl-N6-lysine; (2R,3R)-3-Methylglutamyl-5-semialdehyde-N6-lysine

Modules complete in this genome
  Lysine biosynthesis, 2-oxoglutarate => 2-oxoadipate (M00433)

Related pathways
  Glycolysis / Gluconeogenesis; Citrate cycle (TCA cycle); Alanine, aspartate and glutamate metabolism; Glycine, serine and threonine metabolism; Lysine degradation; Peptidoglycan biosynthesis; Pyruvate metabolism
